Organism: Blautia obeum. Proteins placed by automatic annotation (unreviewed entries).

Sub-pathway: sirohydrochlorin from precorrin-2
Step 1 of 1: precorrin-2 dehydrogenase (EC 1.3.1.76). Genes: sirC (ROSSTS7063_01199, A0A173WUI1)
  precorrin-2 + NAD(+) = sirohydrochlorin + NADH + 2 H(+) [RHEA:15613]

Pathway: siroheme biosynthesis (porphyrin-containing compound metabolism) in Blautia obeum.
